Clusters of the STRING functional association network
Organism: Xenopus tropicalis

Cobalamin metabolic process, and Cobalamin: mmadhc, mmut, lmbrd1, mmachc, mmaa, mcee
Mixed, incl. Ribosomal protein L23, and Ribosomal L29 protein: mrpl41, mrpl11, mrpl23, mrpl47, mrpl30
Mixed, incl. Glycosaminoglycan degradation, and Sulfuric ester hydrolase activity: ids, LOC105946502, arsd, myorg, MGC79752, glb1, sgsh, ARSG, hpse, galns, pigl-2, neu3, LOC100496869, ugt8, ARSJ, b4galt5, LOC100494358, mtmr6-2, arsh, gla, slc20a2, man2c1, neu1, GUSB, IDUA, arsi, neu4, LOC100497142, sulf1, man2b2, manba, glb1l, galc, nme4, ARSK, HPSE2, arsa.1, GAL3ST1, ENGASE, neu3.2, arsb, gns, naga, hsd11b1, HGSNAT, wdr19-4, arsa.2, hexb, hyal4, hyal2, decr1
Mixed, incl. Glycosaminoglycan degradation, and Sulfuric ester hydrolase activity: ids, LOC105946502, arsd, MGC79752, glb1, sgsh, ARSG, hpse, galns, neu3, LOC100496869, ugt8, ARSJ, b4galt5, mtmr6-2, arsh, gla, neu1, GUSB, IDUA, arsi, neu4, LOC100497142, sulf1, glb1l, galc, nme4, ARSK, HPSE2, arsa.1, GAL3ST1, neu3.2, arsb, gns, naga, hsd11b1, HGSNAT, wdr19-4, arsa.2, hexb, hyal4, hyal2, decr1
Sulfuric ester hydrolase activity, and Glycosaminoglycan degradation: ids, LOC105946502, arsd, MGC79752, sgsh, ARSG, hpse, ARSJ, mtmr6-2, arsh, GUSB, IDUA, arsi, LOC100497142, sulf1, nme4, ARSK, HPSE2, arsa.1, arsb, gns, hsd11b1, HGSNAT, hyal4, hyal2, decr1
Sulfuric ester hydrolase activity, and 2,4-dienoyl-CoA reductase (NADPH) activity: LOC105946502, arsd, MGC79752, sgsh, ARSG, ARSJ, mtmr6-2, arsh, arsi, LOC100497142, sulf1, nme4, ARSK, hsd11b1, HGSNAT, decr1
Sulfatase, and Proteoglycan catabolic process: sgsh, ARSG, ARSJ, mtmr6-2, ARSK, HGSNAT
Sulfatase, and 2,4-dienoyl-CoA reductase (NADPH) activity: LOC105946502, arsd, MGC79752, arsi, LOC100497142, nme4
Glycosaminoglycan degradation: GUSB, arsa.1, arsb, gns, hyal4, hyal2
Glycolipid catabolic process, and Beta-galactosidase jelly roll domain: glb1, galns, neu3, LOC100496869, ugt8, b4galt5, gla, neu1, neu4, glb1l, galc, GAL3ST1, neu3.2, naga, wdr19-4, arsa.2, hexb
Mixed, incl. BNR repeat-like domain, and Glycoside hydrolase, family 59: ugt8, neu1, galc, GAL3ST1, neu3.2, arsa.2
Beta-galactosidase jelly roll domain, and Alpha galactosidase A C-terminal beta sandwich domain: glb1, galns, gla, glb1l, hexb
Other glycan degradation, and Glycosyl hydrolases family 31: myorg, pigl-2, LOC100494358, slc20a2, man2c1, man2b2, manba, ENGASE
Mixed, incl. Positive T cell selection, and Alpha-beta T cell receptor complex: slamf8, ENSXETP00000006089, ENSXETP00000011401, LOC100490667, LOC108648296, LOC100488475, FES, LOC100487470, ENSXETP00000019072, ENSXETP00000023817, ebna1bp2-4, cd3g, ubn1-2, ENSXETP00000031491, cd247, ENSXETP00000033234, zap70, ENSXETP00000036481, ENSXETP00000039406, LOC100498607, fem1c, samsn1, ENSXETP00000045804, ENSXETP00000046118, odr4, cldn5-2, BLK
Positive T cell selection, and Alpha-beta T cell receptor complex: ENSXETP00000006089, ENSXETP00000011401, LOC100490667, LOC108648296, LOC100488475, LOC100487470, ebna1bp2-4, cd3g, ubn1-2, ENSXETP00000031491, cd247, ENSXETP00000033234, zap70, ENSXETP00000036481, ENSXETP00000039406, ENSXETP00000045804, ENSXETP00000046118, odr4, cldn5-2, BLK
Positive T cell selection, and Alpha-beta T cell receptor complex: ENSXETP00000006089, ENSXETP00000011401, LOC100487470, ebna1bp2-4, cd3g, ubn1-2, ENSXETP00000031491, cd247, ENSXETP00000033234, zap70, ENSXETP00000036481, ENSXETP00000039406, ENSXETP00000046118, cldn5-2, BLK
T cell receptor complex, and Positive T cell selection: ENSXETP00000006089, LOC100487470, ebna1bp2-4, cd3g, ubn1-2, cd247, zap70, ENSXETP00000046118, cldn5-2, BLK
T cell receptor complex: ENSXETP00000006089, cd3g, ubn1-2, cd247, zap70
Mixed, incl. Cellular defense response, and Regulation of vesicle fusion: LOC100490667, LOC108648296, LOC100488475, ENSXETP00000045804, odr4
Mixed, incl. Quinone oxidoreductase/zeta-crystallin, conserved site, and Locomotor rhythm: armc6, zadh2, plekhf1, rtn4ip1, vwa8, tmem126a, opa3, dhrs7, ciart, NEK10, c6orf62
Mixed, incl. Quinone oxidoreductase/zeta-crystallin, conserved site, and Carbonyl reductase (NADPH) activity: rtn4ip1, vwa8, tmem126a, opa3, dhrs7, NEK10
Mixed, incl. Quinone oxidoreductase/zeta-crystallin, conserved site, and Locomotor rhythm: armc6, zadh2, plekhf1, ciart, c6orf62
Organellar small ribosomal subunit: mrps10, mrps25, ppp1r26, dap3, mrps5, mrps7, mrps35
Vitamin B6 metabolism, and GDSL-like Lipase/Acylhydrolase family: pdxk, iah1, phospho2, LOC100495011, pnpo
Mixed, incl. Calpain subdomain III, and CAP domain: tnfsf10l, cyp2a13l, LOC100489732, prr11, LOC108645141
Mixed, incl. Histidine metabolism, and Thioredoxin-like: zxdc, nxn, uroc1, hal.1, amdhd1, armc10
Glycerolipid metabolism: lpin2, DGKH, pnliprp2, LOC100487643, actb, lipc, pnpla3, pnliprp2-2, gnpat, pld3, gpat3, LIPG, mogat2.1, plpp4, DGKQ, awat1, mogat1, lpin3, agpat3, mboat2, MOGAT2, dgat2, mgll, gpd1l, LOC394967, LOC100488279, LOC100487482, gk, LOC100145789, plpp2, lpgat1, lpcat4, pnlip, dgke, LOC100486017, lclat1, LOC108647603, DGKZ, gpd2, gpat2, mogat3, dgat2l6, LPL, gpd1, gpat4, pnpla2, dgkd, agpat5, agpat1, plpp3, mboat1, lpin1, plpp5, DGKA
Glycerolipid metabolism: lpin2, pnliprp2, LOC100487643, lipc, pnpla3, pnliprp2-2, LIPG, mogat2.1, plpp4, mogat1, lpin3, MOGAT2, dgat2, mgll, LOC394967, LOC100488279, LOC100487482, LOC100145789, plpp2, pnlip, LOC100486017, DGKZ, mogat3, dgat2l6, LPL, pnpla2, dgkd, plpp3, lpin1, plpp5
Lipase, and Lipid droplet disassembly: pnliprp2, LOC100487643, lipc, pnpla3, pnliprp2-2, LIPG, mgll, LOC394967, LOC100488279, LOC100487482, pnlip, LOC100486017, DGKZ, LPL, pnpla2
Lipase, and Lipid droplet disassembly: pnliprp2, lipc, pnpla3, pnliprp2-2, LIPG, mgll, LOC100488279, DGKZ, LPL, pnpla2
Lipid droplet disassembly, and Monoacylglycerol catabolic process: pnpla3, LIPG, mgll, LOC100488279, pnpla2
Lipoprotein lipase activity, and Lipase: pnliprp2, lipc, pnliprp2-2, DGKZ, LPL
Acylglycerol biosynthetic process, and Diacylglycerol diphosphate phosphatase activity: lpin2, mogat2.1, plpp4, mogat1, lpin3, MOGAT2, dgat2, LOC100145789, plpp2, mogat3, plpp3, lpin1, plpp5
Diacylglycerol acyltransferase , and Diacylglycerol diphosphate phosphatase activity: mogat2.1, plpp4, mogat1, MOGAT2, dgat2, mogat3, plpp5
Lipin, N-terminal conserved region, and sphingosine-1-phosphate phosphatase activity: lpin2, lpin3, plpp2, plpp3, lpin1
Phosphate acyltransferases, and glycerol-3-phosphate dehydrogenase complex: actb, gnpat, pld3, gpat3, DGKQ, agpat3, mboat2, gpd1l, gk, lpgat1, lpcat4, dgke, lclat1, LOC108647603, gpd2, gpat2, gpd1, gpat4, agpat5, agpat1, mboat1, DGKA
Phosphate acyltransferases, and glycerol-3-phosphate catabolic process: actb, gnpat, pld3, DGKQ, agpat3, mboat2, gpd1l, lpgat1, lpcat4, dgke, lclat1, LOC108647603, gpd1, agpat5, agpat1, mboat1, DGKA
Phosphate acyltransferases, and glycerol-3-phosphate catabolic process: actb, gnpat, DGKQ, agpat3, mboat2, gpd1l, LOC108647603, gpd1, agpat5, agpat1
Acyltransferase C-terminus, and Membrane bound O-acyl transferase, MBOAT: agpat3, mboat2, LOC108647603, agpat5, agpat1
glycerol-3-phosphate O-acyltransferase activity, and Glycerol catabolic process: gpat3, gk, gpd2, gpat2, gpat4
